UMP biosynthesis via de novo pathway in Kitasatospora viridis

Class: Pyrimidine metabolism. Proteins placed by automatic annotation (unreviewed entries).

Sub-pathway: (S)-dihydroorotate from bicarbonate
Step 1 of 3: carbamoyl-phosphate synthase (glutamine-hydrolyzing) (EC 6.3.5.5); glutaminase (EC 3.5.1.2). Genes: carA (FHX73_11103, A0A561UAF2)
  hydrogencarbonate + L-glutamine + 2 ATP + H2O = carbamoyl phosphate + L-glutamate + 2 ADP + phosphate + 2 H(+) [RHEA:18633]
  L-glutamine + H2O = L-glutamate + NH4(+) [RHEA:15889]
Step 1 of 3: carbamoyl-phosphate synthase (glutamine-hydrolyzing) (EC 6.3.5.5); carbamoyl-phosphate synthase (ammonia) (EC 6.3.4.16). Genes: carB (FHX73_11102, A0A561UAG1)
  hydrogencarbonate + L-glutamine + 2 ATP + H2O = carbamoyl phosphate + L-glutamate + 2 ADP + phosphate + 2 H(+) [RHEA:18633]
  hydrogencarbonate + NH4(+) + 2 ATP = carbamoyl phosphate + 2 ADP + phosphate + 2 H(+) [RHEA:18029]
Step 2 of 3: aspartate carbamoyltransferase (EC 2.1.3.2). Genes: pyrB (FHX73_11106, A0A561UAF9)
  carbamoyl phosphate + L-aspartate = N-carbamoyl-L-aspartate + phosphate + H(+) [RHEA:20013]
Step 3 of 3: dihydroorotase (EC 3.5.2.3). Genes: pyrC (FHX73_11105, A0A561UAF7)
  (S)-dihydroorotate + H2O = N-carbamoyl-L-aspartate + H(+) [RHEA:24296]

Sub-pathway: orotate from (S)-dihydroorotate (quinone route)
Step 1 of 1: dihydroorotate dehydrogenase (quinone) (EC 1.3.5.2). Genes: pyrD (FHX73_11101, A0A561UAF4)
  (S)-dihydroorotate + a quinone = orotate + a quinol [RHEA:30187]

Sub-pathway: UMP from orotate
Step 1 of 2: orotate phosphoribosyltransferase (EC 2.4.2.10). Genes: pyrE (FHX73_1236, A0A561TUZ7), pyrE (FHX73_112718, A0A561UHP3)
  orotidine 5'-phosphate + diphosphate = orotate + 5-phospho-alpha-D-ribose 1-diphosphate [RHEA:10380]
Step 2 of 2: orotidine-5'-phosphate decarboxylase (EC 4.1.1.23). Genes: pyrF (FHX73_1936, A0A561S959), pyrF (FHX73_1198, A0A561UAF8)
  orotidine 5'-phosphate + H(+) = UMP + CO2 [RHEA:11596]

Not placed at a step:
Member. Genes: pyrD (FHX73_1199, A0A561UAD8)
  (S)-dihydroorotate + A = orotate + AH2 [RHEA:18073]
Other members. Genes: FHX73_14486 (A0A561T7B4)
